phytochelatins biosynthesis

Organism: Brachypodium distachyon
Source: BrachypodiumCyc table of 20230103 (computationally predicted pathway/genome database)

Identifier: PWY-6745
Synonyms: biosynthesis of heavy metal-binding ligands
Pathway class: Detoxification
Evidence in the reference record: computational

Summary (from the reference record of this pathway):
Phytochelatins are oligomers of glutathione that function as metal chelators and are vital for heavy metal detoxification by organisms [PMID 19224399]. They are widely distributed among living organisms including fungi, algae, nematodes and higher plants. Phytochelatins are formed by the action of the enzyme phytochelatin synthase [PMID 21369921]. The enzyme mechanism has been studied in detail and it appears that the substrate is glutathione molecules with blocked thiol groups. Increase in the amount of heavy metals leads to glutathione being blocked, which in turn results in increased phytochelatin synthase activity in the cells [PMID 19067014, 19017114]. In higher plants the phytochelatins are transported to the vacuoles for the sequestering of metal ions away from proteins in the cytosol.

Reactions in order:
1. a phytochelatin + glutathione => a phytochelatin + glycine (EC 2.3.2.15; 2.3.2.15-RXN)
   enzyme: phytochelatin synthase, encoded by Bradi1g44650, Bradi2g03357, Bradi5g12205

Genes (3): Bradi1g44650, Bradi2g03357, Bradi5g12205
